A KEGG organism pathway
Organism: Novosphingobium ginsenosidimutans (Prokaryotes > Bacteria > Alphaproteobacteria > Novosphingobium)
The steps and any description are KEGG's general ones. This genome's genes are matched to them by orthology.

Interactions and regulation (reference wiring, genes placed by orthology):
FRF71_08065 [MMAB] activates Cob(II)alamin by binding.
Cobamide coenzyme activates scpA.

Genes:
FRF71_08065: cob(I)yrinic acid a,c-diamide adenosyltransferase [K00798; EC 2.5.1.17]
scpA (FRF71_11430): methylmalonyl-CoA mutase [K01847; EC 5.4.99.2]
FRF71_04560: 5-methyltetrahydrofolate--homocysteine methyltransferase [K00548; EC 2.1.1.13]
metH (FRF71_04565): methionine synthase [K00548; EC 2.1.1.13]

This pathway is Cobalamin transport and metabolism - Novosphingobium ginsenosidimutans.
KEGG pathway ngf04980
Class: Organismal Systems > Digestive system
